Protein lipoylation via endogenous pathway in Pseudonocardia autotrophica

Class: Protein modification. Proteins placed by automatic annotation (unreviewed entries).

Sub-pathway: protein N(6)-(lipoyl)lysine from octanoyl-[acyl-carrier-protein]
Step 1 of 2: lipoyl(octanoyl) transferase (EC 2.3.1.181). Genes: lipB (BG845_04749, A0A1Y2MQD8)
  octanoyl-[ACP] + L-lysyl-[protein] = N(6)-octanoyl-L-lysyl-[protein] + holo-[ACP] + H(+) [RHEA:17665]
Step 2 of 2: lipoyl synthase (EC 2.8.1.8). Genes: lipA (BG845_04753, A0A1Y2MQG6)
  [[Fe-S] cluster scaffold protein carrying a second [4Fe-4S](2+) cluster] + N(6)-octanoyl-L-lysyl-[protein] + 2 oxidized [2Fe-2S]-[ferredoxin] + 2 S-adenosyl-L-methionine + 4 H(+) = [[Fe-S] cluster scaffold protein] + N(6)-[(R)-dihydrolipoyl]-L-lysyl-[protein] + 4 Fe(3+) + 2 hydrogen sulfide + 2 5'-deoxyadenosine + 2 L-methionine + 2 reduced [2Fe-2S]-[ferredoxin] [RHEA:16585]
